A KEGG organism pathway
Organism: Lysobacter sp. TY2-98 (Prokaryotes > Bacteria > other Gammaproteobacteria > Lysobacter)
Projected from a reference pathway through KEGG orthologs, so not all of it need apply to this organism.

[Genes]
- mutS (DWG18_06560): DNA mismatch repair protein MutS [K03555]
- mutL (DWG18_06410): DNA mismatch repair endonuclease MutL [K03572]
- DWG18_11465: ATP-dependent helicase [K03657; EC 5.6.2.4]
- DWG18_12660: DNA helicase II [K03657; EC 5.6.2.4]
- DWG18_05850: exodeoxyribonuclease I [K01141; EC 3.1.11.1]
- DWG18_08315: exodeoxyribonuclease VII large subunit [K03601; EC 3.1.11.6]
- DWG18_04180: exodeoxyribonuclease VII small subunit [K03602; EC 3.1.11.6]
- recJ (DWG18_05620): single-stranded-DNA-specific exonuclease RecJ [K07462; EC 3.1.-.-]
- ssb (DWG18_03470): single-stranded DNA-binding protein [K03111]
- DWG18_04195: DNA polymerase III subunit alpha [K02337; EC 2.7.7.7]
- DWG18_13530: DNA polymerase III subunit beta [K02338; EC 2.7.7.7]
- DWG18_08570: DNA polymerase III subunit gamma/tau [K02343; EC 2.7.7.7]
- DWG18_04105: DNA polymerase III subunit delta [K02340; EC 2.7.7.7]
- DWG18_08460: DNA polymerase III subunit delta' [K02341; EC 2.7.7.7]
- DWG18_08620: DNA polymerase III subunit epsilon [K02342; EC 2.7.7.7]
- DWG18_00525: DNA polymerase III subunit chi [K02339; EC 2.7.7.7]
- DWG18_06065: NAD-dependent DNA ligase LigA [K01972; EC 6.5.1.2]

Name of this pathway: Mismatch repair - Lysobacter sp. TY2-98
KEGG pathway lyt03430
Class: Genetic Information Processing > Replication and repair
